Glycogen metabolism in Enterobius vermicularis

Class: Glycan biosynthesis. Proteins placed by automatic annotation (unreviewed entries).

Other members. Genes: EVEC_LOCUS3900 (A0A0N4V2G8)
